farnesene biosynthesis

Organism: Calotropis gigantea
Source: CgiganteaCyc enzyme list, placed on PMN pathways by enzyme name (computationally predicted pathway/genome database)

Identifier: PWY-5725
Pathway class: Generation of Precursor Metabolites and Energy; Sesquiterpenoid Biosynthesis
Linked pathways: (2E,6E)-farnesyl diphosphate -> trans, trans-farnesyl diphosphate biosynthesis
Evidence in the reference record: experimental
References: PMID 15918888

Summary (from the reference record of this pathway):
Farnesenes are a group of closely related sesquiterpenoids and occur as α- and β- isomers. The α-farnesene can exist in four isomeric forms, (E,E)-α-farnesene, (E,Z), (Z,Z), and (Z,E)-α-farnesene, of these, the most abundant one is (E,E)-alpha;-farnesene. (E,E)-α-farnesene is produced by a number of plant tissues in response to herbivory, wounding, pathogen and general defense [PMID 15896363] and it is emitted as an attractant in codling moth and is a sex pheromone in mice [PMID 1798765]. There is also evidence for differential levels of α-farnesene emissions from the flowers of various ecotypes of Arabidopsis, but it is unclear whether this is the E,E or E,Z form of the compound [PMID 15918888]. (E)-β-farnesene is regarded as an alarm pheromone of aphids and wild potato (S. barthaultii) releases this compound from its trichomes as a defense against aphids. This compound can also be detected in the set of volatiles emitted from Arabidopsis flowers [PMID 15918888]. Biosynthesis of (E,E)-α-farnesene has been extensively studied in apples as they result in a serious physiological condition called scald, affecting the commercial aspects of fruit storage and saleability [PMID 14740213]. Accumulation of (E,E)-α-farnesene is in the the epidermal and hypodermal cell layers of fruits, and high levels are reported in the epicuticular coating of scald-susceptible apples during the first weeks of storage [PMID 14740213]. Farnesenes are synthesized via the mevalonate pathway I through trans, trans-farnesyl diphosphate biosynthesis and the final rate limiting enzyme (farnesene synthase) converts (2E,6E)-farnesyl diphosphate into farnesene.

Reaction steps:
1. (2E,6E)-farnesyl diphosphate => (E,E)-α-farnesene + diphosphate (EC 4.2.3.46; RXN-8574)
   enzyme: (E,E)-alpha-farnesene synthase, encoded by CAL_G002834, CAL_G012195, CAL_G012193, CAL_G002835
2. (2E,6E)-farnesyl diphosphate => (E)-β-farnesene + diphosphate (EC 4.2.3.47; RXN-8422)
   enzyme: (E)-beta-farnesene synthase, encoded by CAL_G002834, CAL_G002835
3. (2E,6E)-farnesyl diphosphate => (Z,E)-α-farnesene + diphosphate (EC 4.2.3; RXN-8931)
   no enzyme is linked to this step in the database
   follows step 1

Genes (4): CAL_G002834, CAL_G012195, CAL_G012193, CAL_G002835
